Organism: Arabidopsis thaliana
Source: MapMan bin assignment (Mercator4 X4, Ensembl Plants 39)

Genes assigned to this bin (6):
AT5G22860, EDA2, AT4G36195, AT2G24280, AT4G36190, AT3G28680

MapMan bin: Protein degradation > peptidase families > serine-type peptidase activities > S28 serine carboxypeptidase
Identifier: 19.5.2.9
Parent bin: Protein degradation > peptidase families > serine-type peptidase activities
